Mineral absorption - Acinonyx jubatus (cheetah)
KEGG pathway aju04978
Organism: Acinonyx jubatus (cheetah) (Eukaryotes > Animals > Mammals > Carnivora)
The steps and any description are KEGG's general ones. This genome's genes are matched to them by orthology.
Class: Organismal Systems > Digestive system

## Interactions and regulation (reference wiring, genes placed by orthology)
Key: -> activation, -| inhibition, => induced expression, =| repressed expression, --- binding, -+- dissociation, ..> indirect effect, -/- lost interaction, ... state change.
Calcitriol --- VDR
VDR => SLC34A2/SLC34A1/SLC34A3; TRPV6; S100G; ATP2B4 group (ATP2B4, ATP2B2, ATP2B1, ATP2B3); SLC8A3/SLC8A2/SLC8A1
Calcium cation --- S100G
S100G -+- Calcium cation
SLC40A1 --- HEPH/HEPHL1
Fe3+ --- 106987376 [TF]/106987385 [TF]

## Genes
HMOX1 (106981079): heme oxygenase 1 [K00510; EC 1.14.14.18]
106982005: ferritin heavy chain-like [K00522; EC 1.16.3.1]
106982006: ferritin heavy chain-like [K00522; EC 1.16.3.1]
106982014: ferritin heavy chain-like [K00522; EC 1.16.3.1]
106983516: ferritin heavy chain [K00522; EC 1.16.3.1]
FTH1 (106986975): ferritin heavy chain [K00522; EC 1.16.3.1]
106987839: ferritin heavy chain-like [K00522; EC 1.16.3.1]
128311503: ferritin heavy chain-like [K00522; EC 1.16.3.1]
128311582: ferritin heavy chain-like [K00522; EC 1.16.3.1]
FXYD2 (106966269): sodium/potassium-transporting ATPase subunit gamma isoform X2 [K01538]
ATP1A1 (106969643): sodium/potassium-transporting ATPase subunit alpha-1 [K01539; EC 7.2.2.13]
106978517: sodium/potassium-transporting ATPase subunit alpha-4 isoform X1 [K01539; EC 7.2.2.13]
ATP1A2 (106985576): sodium/potassium-transporting ATPase subunit alpha-2 [K01539; EC 7.2.2.13]
ATP1A3 (106987698): sodium/potassium-transporting ATPase subunit alpha-3 isoform X1 [K01539; EC 7.2.2.13]
ATP1B1 (106966210): sodium/potassium-transporting ATPase subunit beta [K01540]
ATP1B2 (106972503): sodium/potassium-transporting ATPase subunit beta [K01540]
ATP1B3 (106981973): sodium/potassium-transporting ATPase subunit beta [K01540]
ATP1B4 (106986116): sodium/potassium-transporting ATPase subunit beta [K01540]
TRPV6 (106986529): transient receptor potential cation channel subfamily V member 6 [K04975]
TRPM6 (106982974): transient receptor potential cation channel subfamily M member 6 isoform X2 [K04981; EC 2.7.11.1]
TRPM7 (106967234): transient receptor potential cation channel subfamily M member 7 isoform X1 [K04982; EC 2.7.11.1]
CLCN2 (106983804): chloride channel 2 [K05011]
SLC6A19 (106985109): sodium-dependent neutral amino acid transporter B(0)AT1 [K05334]
SLC8A3 (106974467): solute carrier family 8 (sodium/calcium exchanger) [K05849]
SLC8A2 (106984816): solute carrier family 8 (sodium/calcium exchanger) [K05849]
SLC8A1 (106986299): solute carrier family 8 (sodium/calcium exchanger) [K05849]
ATP2B4 (106970793): plasma membrane calcium-transporting ATPase 4 isoform X3 [K05850; EC 7.2.2.10]
ATP2B2 (106972378): plasma membrane calcium-transporting ATPase 2 isoform X1 [K05850; EC 7.2.2.10]
ATP2B1 (106976608): plasma membrane calcium-transporting ATPase 1 isoform X1 [K05850; EC 7.2.2.10]
ATP2B3 (106978648): plasma membrane calcium-transporting ATPase 3 isoform X1 [K05850; EC 7.2.2.10]
106988614: plasma membrane ascorbate-dependent reductase CYBRD1 [K08370; EC 7.2.1.3]
VDR (106969352): vitamin D3 receptor isoform X1 [K08539]
SLC9A3 (106988571): sodium/hydrogen exchanger 3 isoform X2 [K12040]
106971286: ferritin light chain-like [K13625]
106976471: ferritin, mitochondrial-like isoform X1 [K13625]
106979592: ferritin light chain-like [K13625]
FTL (106988700): ferritin light chain [K13625]
106989103: LOW QUALITY PROTEIN: ferritin light chain-like [K13625]
SLC26A3 (106980657): solute carrier family 26 (chloride anion exchanger), member 3 [K14078]
106979700: sodium/glucose cotransporter 1-like isoform X1 [K14158]
SLC5A1 (106983322): sodium/glucose cotransporter 1 [K14158]
SLC46A1 (106983255): MFS transporter, PCFT/HCP family, solute carrier family 46 (folate transporter), member 1 [K14613]
SLC34A2 (106975105): sodium-dependent phosphate transport protein 2B [K14683]
SLC34A1 (106975411): sodium-dependent phosphate transport protein 2A isoform X1 [K14683]
SLC34A3 (106989195): sodium-dependent phosphate transport protein 2C isoform X1 [K14683]
SLC40A1 (106979730): solute carrier family 40 (iron-regulated transporter), member 1 [K14685]
SLC31A1 (106978326): solute carrier family 31 (copper transporter), member 1 [K14686]
SLC30A1 (106966775): solute carrier family 30 (zinc transporter), member 1 [K14688]
SLC26A9 (106972889): solute carrier family 26 (sulfate anion transporter), member 9 [K14706]
SLC39A4 (106979142): solute carrier family 39 (zinc transporter), member 4 [K14710]
S100G (128311563): protein S100-G [K14734]
HEPH (106982330): hephaestin isoform X2 [K14735; EC 1.16.3.1]
HEPHL1 (106987074): ferroxidase HEPHL1 isoform X1 [K14735; EC 1.16.3.1]
106987376: inhibitor of carbonic anhydrase [K14736]
106987385: serotransferrin-like [K14736]
STEAP1 (106988517): metalloreductase STEAP1 isoform X1 [K14737; EC 1.16.1.-]
STEAP2 (106989598): metalloreductase STEAP2 [K14738; EC 1.16.1.-]
ATP7B (106972662): copper-transporting ATPase 2 isoform X6 [K17686; EC 7.2.2.8]
ATP7A (106986095): copper-transporting ATPase 1 isoform X2 [K17686; EC 7.2.2.8]
SLC11A2 (106969220): natural resistance-associated macrophage protein 2 [K21398]
HMOX2 (106978811): heme oxygenase 2 [K21418; EC 1.14.14.18]
